Wybutosine-tRNA(Phe) biosynthesis in Sorghum bicolor

Class: tRNA modification. Proteins placed by automatic annotation (unreviewed entries).

Member: tRNA 4-demethylwyosine synthase (AdoMet-dependent) (EC 4.1.3.44). Genes: SORBI_3001G073150 (C5WZ58)
  N(1)-methylguanosine(37) in tRNA(Phe) + pyruvate + S-adenosyl-L-methionine = 4-demethylwyosine(37) in tRNA(Phe) + 5'-deoxyadenosine + L-methionine + CO2 + H2O [RHEA:36347]
Member: tRNA(Phe) 7-[(3-amino-3-carboxypropyl)-4-demethylwyosine(37)-N(4)]-methyltransferase (EC 2.1.1.282); tRNA(Phe) (4-demethylwyosine(37)-C(7)) aminocarboxypropyltransferase (EC 2.5.1.114). Genes: SORBI_3002G317200 (A0A1B6QEI3)
  4-demethyl-7-[(3S)-3-amino-3-carboxypropyl]wyosine(37) in tRNA(Phe) + S-adenosyl-L-methionine = 7-[(3S)-3-amino-3-carboxypropyl]wyosine(37) in tRNA(Phe) + S-adenosyl-L-homocysteine + H(+) [RHEA:36635]
  4-demethylwyosine(37) in tRNA(Phe) + S-adenosyl-L-methionine = 4-demethyl-7-[(3S)-3-amino-3-carboxypropyl]wyosine(37) in tRNA(Phe) + S-methyl-5'-thioadenosine + H(+) [RHEA:36355]
